FoF1-type ATP synthase in Agrobacterium fabrum C58

Genome GCF_000092025.1 (Alphaproteobacteria); 9 of 12 orthologous groups present.

- AtpA, FoF1-type ATP synthase, alpha subunit (COG0056; EC 7.1.2.2): ATU_RS12770 (WP_006310773.1, 509 aa)
  ATP + H2O + 4 H(+)(in) = ADP + phosphate + 5 H(+)(out)
- AtpD, FoF1-type ATP synthase, beta subunit (COG0055; EC 7.1.2.2): ATU_RS12760 (WP_006310767.1, 484 aa)
  ATP + H2O + 4 H(+)(in) = ADP + phosphate + 5 H(+)(out)
- AtpG, FoF1-type ATP synthase, gamma subunit (COG0224; EC 7.1.2.2): ATU_RS12765 (WP_006310772.1, 292 aa)
  ATP + H2O + 4 H(+)(in) = ADP + phosphate + 5 H(+)(out)
- AtpH, FoF1-type ATP synthase, delta subunit (COG0712; EC 7.1.2.2): ATU_RS12775 (WP_169539095.1, 188 aa)
  ATP + H2O + 4 H(+)(in) = ADP + phosphate + 5 H(+)(out)
- AtpC, FoF1-type ATP synthase, epsilon subunit (COG0355; EC 7.1.2.2): ATU_RS12755 (WP_006310765.1, 136 aa)
  ATP + H2O + 4 H(+)(in) = ADP + phosphate + 5 H(+)(out)
- AtpB, FoF1-type ATP synthase, membrane subunit a (COG0356; EC 7.1.2.2): ATU_RS03520 (WP_006309767.1, 249 aa)
  ATP + H2O + 4 H(+)(in) = ADP + phosphate + 5 H(+)(out)
- AtpF, FoF1-type ATP synthase, membrane subunit b or b' (COG0711; EC 7.1.2.2): ATU_RS03530 (WP_010971091.1, 213 aa), ATU_RS03535 (WP_010971092.1, 161 aa)
  ATP + H2O + 4 H(+)(in) = ADP + phosphate + 5 H(+)(out)
- AtpE, FoF1-type ATP synthase, membrane subunit c/Archaeal/vacuolar-type H+-ATPase, subunit K (COG0636; EC 7.1.2.2): ATU_RS03525 (WP_003494147.1, 75 aa)
  ATP + H2O + 4 H(+)(in) = ADP + phosphate + 5 H(+)(out)
- AtpZ, FoF1-type ATP synthase AtpZ/Atp1/AtpQ subunit, putative Ca2+/Mg2+ transporter (COG5336; EC 7.1.2.2): ATU_RS03515 (WP_006309766.1, 121 aa)
  ATP + H2O + 4 H(+)(in) = ADP + phosphate + 5 H(+)(out)
Not found in this genome: AtpI (COG3312), Atp1 (COG5756), AtpR (COG5757)
